Lipoprotein biosynthesis (signal peptide cleavage) in Phytohabitans houttuyneae

Class: Protein modification. Proteins placed by automatic annotation (unreviewed entries).

Other members. Genes: lspA (Phou_011970, A0A6V8K5K0)
